Pathway: Teichoic acid biosynthesis - Methylobacterium sp. 4-46
KEGG pathway met00552
Organism: Methylobacterium sp. 4-46 (Prokaryotes > Bacteria > Alphaproteobacteria > Methylobacterium)
The steps and any description are KEGG's general ones. This genome's genes are matched to them by orthology.
Class: Metabolism > Glycan biosynthesis and metabolism

Reactions
  di-trans,poly-cis-Undecaprenyl diphosphate => di-trans,poly-cis-Undecaprenyl phosphate. di-trans,poly-cis-Undecaprenyl diphosphate + H2O <=> di-trans,poly-cis-Undecaprenyl phosphate + Orthophosphate (R05627, EC 3.6.1.27). Catalysed by undecaprenyl-diphosphatase: M446_0215, M446_3201.
  N-Acetyl-alpha-D-glucosaminyl-diphospho-ditrans,octacis-undecaprenol + UDP-N-acetyl-D-mannosamine => N-Acetyl-beta-D-mannosaminyl-(1->4)-N-acetyl-alpha-D-glucosaminyl-diphospho-ditrans,octacis-undecaprenol. UDP-N-acetyl-D-mannosamine + N-Acetyl-alpha-D-glucosaminyl-diphospho-ditrans,octacis-undecaprenol <=> N-Acetyl-beta-D-mannosaminyl-(1->4)-N-acetyl-alpha-D-glucosaminyl-diphospho-ditrans,octacis-undecaprenol + UDP (R06129, EC 2.4.1.187). Catalysed by N-acetylglucosaminyldiphosphoundecaprenol N-acetyl-beta-D-mannosaminyltransferase: M446_3405.
